Bacterial secretion system - Halorubrum salinarum
KEGG pathway hsai03070
Organism: Halorubrum salinarum (Prokaryotes > Archaea > Methanobacteriota > Halorubrum)
The steps and any description are KEGG's general ones. This genome's genes are matched to them by orthology.
Class: Environmental Information Processing > Membrane transport

## Genes
* HPS36_09970: preprotein translocase subunit SecD [K03072]
* HPS36_09975: protein translocase subunit SecF [K03074]
* secY (HPS36_08390): preprotein translocase subunit SecY [K03076]
* ftsY (HPS36_13975): signal recognition particle-docking protein FtsY [K03110]
* ffh (HPS36_03590): signal recognition particle protein [K03106; EC 3.6.5.4]
* tatA (HPS36_13780): twin-arginine translocase TatA/TatE family subunit [K03116]
* HPS36_07285: twin-arginine translocase subunit TatC [K03118]
* HPS36_07290: twin-arginine translocase subunit TatC [K03118]
